SUT4
Organism: Arabidopsis thaliana

Ligands in cell-cell communication lists:
SUS5 (Sucrose synthase 5): listed by PlantPhoneDB; from STRING